One subsystem of Gut microbiome atlas model msp_0503, a genome-scale metabolic model of Coraliomargarita sp. CAG:312 (metagenomic species pangenome msp_0503): 4 reactions.
The model file names no subsystems; reactions are grouped by the subsystem or pathway that their identifiers have in BiGG, VMH, KEGG or MetaCyc, so a group may be only a fragment of its pathway.

1. L-Aspartate 1-carboxy-lyase, EC 4.1.1.11, 4.1.1.15
   L-Aspartate + H+ → CO2 + beta-Alanine  (cytosol)

2. (R)-Pantoate:beta-alanine ligase (AMP-forming), EC 6.3.2.1
   ATP + beta-Alanine + Pantoate → PPi + AMP + PAN  (cytosol)

3. beta-Aminopropion aldehyde:NAD+ oxidoreductase, EC 1.2.1.3
   H2O + NAD + 3-Aminopropanal → NADH + 2 H+ + beta-Alanine  (cytosol)

4. 3-Hydroxypropionyl-CoA hydro-lyase, EC 4.2.1.17
   3-Hydroxypropanoyl-CoA ⇌ H2O + Acrylyl-CoA  (cytosol)

Subsystem: beta-Alanine metabolism